Glyoxylate Metabolism in Tuberibacillus calidus DSM 17572
Subsystem of EMBL GEMs Tuberibacillus calidus DSM 17572, a genome-scale metabolic model of Tuberibacillus calidus DSM 17572. It holds 3 reactions and 3 genes.
The model file names no subsystems; reactions are grouped by the subsystem or pathway that their identifiers have in BiGG, VMH, KEGG or MetaCyc, so a group may be only a fragment of its pathway.

1. Glycerate kinase (GLYCK), EC 2.7.1.31
   ATP + (R)-Glycerate -> 3-Phospho-D-glycerate + ADP + H+  (cytosol)
   Genes: WP_027723855.1

2. Glycolate dehydrogenase (NAD) (GLYCLTDx), EC 1.1.1.79
   Glyoxylate + H+ + NADH -> Glycolate + NAD+  (cytosol)
   Genes: WP_027723930.1 or WP_027726327.1

3. Glycolate dehydrogenase (NADP) (GLYCLTDy), EC 1.1.1.79
   Glyoxylate + H+ + NADPH -> Glycolate + NADP+  (cytosol)
   Genes: WP_027726327.1

Genes: WP_027723855.1, WP_027723930.1, WP_027726327.1